Teichoic acid biosynthesis - Ignatzschineria larvae
KEGG pathway ilv00552
Organism: Ignatzschineria larvae (Prokaryotes > Bacteria > other Gammaproteobacteria > Ignatzschineria)
Genes are placed on KEGG's reference pathway by orthology. The organism may not use every step.
Only part of this genome's gene assignments is listed here.
Class: Metabolism > Glycan biosynthesis and metabolism

Teichoic acids (TAs) are a class of cell surface glycopolymers found in the cell wall of Gram-positive bacteria. They are anionic polymers consisting of glycerol phosphate (GroP) or ribitol phosphate (RboP) repeat units linked by phosphodiester bonds. There are two types of teichoic acids: wall teichoic acid (WTA), which is attached to peptidoglycan by a disaccharide linkage unit, and lipoteichoic acid (LTA), which is attached to the plasma membrane by the Glc-DAG anchor. The repat units of both WTA and LTA may further be modified by glycosyl residues and/or D-alanine esters, generating structural variations.

Reactions:
- UDP-N-acetyl-alpha-D-glucosamine => UDP-2-acetamido-4-dehydro-2,6-dideoxyglucose. UDP-N-acetyl-alpha-D-glucosamine <=> UDP-2-acetamido-4-dehydro-2,6-dideoxyglucose + H2O (R10266, EC 4.2.1.135). Catalysed by UDP-N-acetylglucosamine 4,6-dehydratase: WMO13_00680.
